MapMan bin: RNA biosynthesis > transcriptional regulation > transcription factor (BSD)
Species: Eucalyptus grandis
Database: MapMan bin assignment (PLAZA 5.0)
Identifier: 15.5.33
Parent bin: RNA biosynthesis > transcriptional regulation

Genes assigned to this bin (7):
LOC104418424, LOC104414932, LOC104453871, LOC104457031, LOC104421021, LOC104447795, LOC104425736
